Organism: Flexistipes sinusarabici DSM 4947, genome GCF_000218625.1 (Deferribacterota); 2 of 2 orthologous groups of one pathway present.

- AdhE, Succinate-semialdehyde dehydrogenase (COG1012; EC 1.2.1.16): FLEXSI_RS03880 (WP_013885940.1, 490 aa), FLEXSI_RS06695 (WP_013886454.1, 475 aa), FLEXSI_RS07285 (WP_013886566.1, 547 aa), FLEXSI_RS09810 (WP_013887018.1, 461 aa)
  (1) succinate semialdehyde + NADP(+) + H2O = succinate + NADPH + 2 H(+). (2) succinate semialdehyde + NAD(+) + H2O = succinate + NADH + 2 H(+)
- PutA, Proline dehydrogenase (COG0506; EC 1.5.5.2): FLEXSI_RS07280 (WP_013886565.1, 303 aa)
  L-proline + a quinone = (S)-1-pyrroline-5-carboxylate + a quinol + H(+)

Pathway or system: Proline degradation.
